L-lysine degradation via saccharopine pathway in Oxalicibacterium solurbis

Class: Amino-acid degradation. Proteins placed by automatic annotation (unreviewed entries).

Sub-pathway: glutaryl-CoA from L-lysine
Step 6 of 6: dihydrolipoyllysine-residue succinyltransferase (EC 2.3.1.61). Genes: sucB (GCM10011430_01400, A0A8J3F4V9)
  N(6)-[(R)-dihydrolipoyl]-L-lysyl-[protein] + succinyl-CoA = N(6)-[(R)-S(8)-succinyldihydrolipoyl]-L-lysyl-[protein] + CoA [RHEA:15213]
